A KEGG organism pathway
Organism: Candidatus Nitrosopumilus sediminis (Prokaryotes > Archaea > Nitrososphaerota > Nitrosopumilus)
Projected from a reference pathway through KEGG orthologs, so not all of it need apply to this organism.

## Reactions
  D-Alanine => D-Alanyl-D-alanine. ATP + 2 D-Alanine <=> ADP + Orthophosphate + D-Alanyl-D-alanine (R01150, EC 6.3.2.4). Catalysed by D-alanine-D-alanine ligase: NSED_07410.
  D-Glutamine => D-Glutamate. D-Glutamine + H2O <=> D-Glutamate + Ammonia (R01579, EC 3.5.1.2). Catalysed by phosphoribosylformylglycinamidine synthase subunit PurQ / glutaminase: NSED_04320.
  L-Glutamate <=> D-Glutamate (R00260, EC 5.1.1.3). Catalysed by glutamate racemase: NSED_09930.

This pathway is D-Amino acid metabolism - Candidatus Nitrosopumilus sediminis.
KEGG pathway nir00470
Class: Metabolism > Metabolism of other amino acids
